Organism: Tumebacillus avium. Proteins placed by automatic annotation (unreviewed entries).

Member: molybdopterin molybdotransferase (EC 2.10.1.1). Genes: CBW65_08975 (A0A1Y0ILJ2), CBW65_08970 (A0A1Y0IM78)
  adenylyl-molybdopterin + molybdate = Mo-molybdopterin + AMP + H(+) [RHEA:35047]
Member: GTP 3',8-cyclase (EC 4.1.99.22). Genes: moaA (CBW65_21280, A0A1Y0IRJ3)
  GTP + AH2 + S-adenosyl-L-methionine = (8S)-3',8-cyclo-7,8-dihydroguanosine 5'-triphosphate + 5'-deoxyadenosine + L-methionine + A + H(+) [RHEA:49576]
Member: cyclic pyranopterin monophosphate synthase (EC 4.6.1.17). Genes: moaC (CBW65_21275, A0A1Y0IS04)
  (8S)-3',8-cyclo-7,8-dihydroguanosine 5'-triphosphate = cyclic pyranopterin phosphate + diphosphate [RHEA:49580]
Other members. Genes: CBW65_21270 (A0A1Y0ITV0)

Pathway: molybdopterin biosynthesis (cofactor biosynthesis) in Tumebacillus avium.
